Biosynthesis of unsaturated fatty acids - Falco cherrug (Saker falcon)
KEGG pathway fch01040
Organism: Falco cherrug (Saker falcon) (Eukaryotes > Animals > Birds > Falconiformes)
Projected from a reference pathway through KEGG orthologs, so not all of it need apply to this organism.
Class: Metabolism > Lipid metabolism

beta-Oxidation, peroxisome, VLCFA (module M00861, complete in this genome):
1. (6Z,9Z,12Z,15Z,18Z,21Z)-Tetracosahexaenoyl-CoA => (2E,6Z,9Z,12Z,15Z,18Z,21Z)-Tetracosaheptaenoyl-CoA. (6Z,9Z,12Z,15Z,18Z,21Z)-Tetracosahexaenoyl-CoA + Oxygen <=> (2E,6Z,9Z,12Z,15Z,18Z,21Z)-Tetracosaheptaenoyl-CoA + Hydrogen peroxide (R07934, EC 1.3.3.6). Catalysed by acyl-CoA oxidase: ACOX1 (102050660), ACOX3 (102048868).
2. (2E,6Z,9Z,12Z,15Z,18Z,21Z)-Tetracosaheptaenoyl-CoA => (3R,6Z,9Z,12Z,15Z,18Z,21Z)-3-Hydroxytetracosahexaenoyl-CoA. (3R,6Z,9Z,12Z,15Z,18Z,21Z)-3-Hydroxytetracosahexaenoyl-CoA <=> (2E,6Z,9Z,12Z,15Z,18Z,21Z)-Tetracosaheptaenoyl-CoA + H2O (R07935, EC 4.2.1.119). Catalysed by (3R)-3-hydroxyacyl-CoA dehydrogenase / 3a,7a,12a-trihydroxy-5b-cholest-24-enoyl-CoA hydratase / enoyl-CoA hydratase 2: HSD17B4 (102058406).
3. (3R,6Z,9Z,12Z,15Z,18Z,21Z)-3-Hydroxytetracosahexaenoyl-CoA => (6Z,9Z,12Z,15Z,18Z,21Z)-3-Oxotetracosahexaenoyl-CoA. (3R,6Z,9Z,12Z,15Z,18Z,21Z)-3-Hydroxytetracosahexaenoyl-CoA + NAD+ <=> (6Z,9Z,12Z,15Z,18Z,21Z)-3-Oxotetracosahexaenoyl-CoA + NADH + H+ (R07936, EC 1.1.1.-). Catalysed by (3R)-3-hydroxyacyl-CoA dehydrogenase / 3a,7a,12a-trihydroxy-5b-cholest-24-enoyl-CoA hydratase / enoyl-CoA hydratase 2: HSD17B4.
4. (6Z,9Z,12Z,15Z,18Z,21Z)-3-Oxotetracosahexaenoyl-CoA => (4Z,7Z,10Z,13Z,16Z,19Z)-Docosahexaenoyl-CoA. (4Z,7Z,10Z,13Z,16Z,19Z)-Docosahexaenoyl-CoA + Acetyl-CoA <=> CoA + (6Z,9Z,12Z,15Z,18Z,21Z)-3-Oxotetracosahexaenoyl-CoA (R07937, EC 2.3.1.16, 2.3.1.176). Catalysed by acetyl-CoA acyltransferase 1: ACAA1 (102050522); sterol carrier protein 2: SCP2 (102053527).
5. New starting compound: (6Z,9Z,12Z,15Z,18Z)-Tetracosapentaenoyl-CoA => (2E,6Z,9Z,12Z,15Z,18Z)-Tetracosahexaenoyl-CoA. (6Z,9Z,12Z,15Z,18Z)-Tetracosapentaenoyl-CoA + Oxygen <=> (2E,6Z,9Z,12Z,15Z,18Z)-Tetracosahexaenoyl-CoA + Hydrogen peroxide (R07950, EC 1.3.3.6). Catalysed by acyl-CoA oxidase: ACOX1, ACOX3.
6. (2E,6Z,9Z,12Z,15Z,18Z)-Tetracosahexaenoyl-CoA => (3R,6Z,9Z,12Z,15Z,18Z)-3-Hydroxytetracosapentaenoyl-CoA. (3R,6Z,9Z,12Z,15Z,18Z)-3-Hydroxytetracosapentaenoyl-CoA <=> (2E,6Z,9Z,12Z,15Z,18Z)-Tetracosahexaenoyl-CoA + H2O (R07951, EC 4.2.1.119). Catalysed by (3R)-3-hydroxyacyl-CoA dehydrogenase / 3a,7a,12a-trihydroxy-5b-cholest-24-enoyl-CoA hydratase / enoyl-CoA hydratase 2: HSD17B4.
7. (3R,6Z,9Z,12Z,15Z,18Z)-3-Hydroxytetracosapentaenoyl-CoA => (6Z,9Z,12Z,15Z,18Z)-3-Oxotetracosapentaenoyl-CoA. (3R,6Z,9Z,12Z,15Z,18Z)-3-Hydroxytetracosapentaenoyl-CoA + NAD+ <=> (6Z,9Z,12Z,15Z,18Z)-3-Oxotetracosapentaenoyl-CoA + NADH + H+ (R07952, EC 1.1.1.-). Catalysed by (3R)-3-hydroxyacyl-CoA dehydrogenase / 3a,7a,12a-trihydroxy-5b-cholest-24-enoyl-CoA hydratase / enoyl-CoA hydratase 2: HSD17B4.
8. (6Z,9Z,12Z,15Z,18Z)-3-Oxotetracosapentaenoyl-CoA => (4Z,7Z,10Z,13Z,16Z)-Docosapentaenoyl-CoA. (4Z,7Z,10Z,13Z,16Z)-Docosapentaenoyl-CoA + Acetyl-CoA <=> CoA + (6Z,9Z,12Z,15Z,18Z)-3-Oxotetracosapentaenoyl-CoA (R07953, EC 2.3.1.16, 2.3.1.176). Catalysed by acetyl-CoA acyltransferase 1: ACAA1; sterol carrier protein 2: SCP2.

Further reactions:
- (4Z,7Z,10Z,13Z,16Z,19Z)-Docosahexaenoyl-CoA => (4Z,7Z,10Z,13Z,16Z,19Z)-Docosahexaenoic acid. (4Z,7Z,10Z,13Z,16Z,19Z)-Docosahexaenoyl-CoA + H2O <=> CoA + (4Z,7Z,10Z,13Z,16Z,19Z)-Docosahexaenoic acid (R08180, EC 3.1.2.2). Catalysed by acyl-coenzyme A thioesterase 1/2/4: 102057806, 102058957, 102058782.
- Palmitoyl-CoA => Hexadecanoic acid. Palmitoyl-CoA + H2O <=> CoA + Hexadecanoic acid (R01274, EC 3.1.2.2). Catalysed by acyl-coenzyme A thioesterase 1/2/4: 102057806, 102058957, 102058782; acyl-coenzyme A thioesterase 7: ACOT7 (102046133).
- Palmitoyl-CoA => 3-Oxostearoyl-CoA + CO2 + CoA. Malonyl-CoA + Palmitoyl-CoA <=> 3-Oxostearoyl-CoA + CoA + CO2 (R07758, EC 2.3.1.199). Catalysed by elongation of very long chain fatty acids protein 6: ELOVL6 (102049091).
- 3-Oxostearoyl-CoA + NADPH + H+ => NADP+ + 3-Hydroxyoctadecanoyl-CoA. 3-Oxostearoyl-CoA + NADPH + H+ <=> 3-Hydroxyoctadecanoyl-CoA + NADP+ (R07759, EC 1.1.1.330). Catalysed by 17beta-estradiol 17-dehydrogenase / very-long-chain 3-oxoacyl-CoA reductase: HSD17B12 (102056639).
- 3-Hydroxyoctadecanoyl-CoA => (2E)-Octadecenoyl-CoA. 3-Hydroxyoctadecanoyl-CoA <=> (2E)-Octadecenoyl-CoA + H2O (R07760, EC 4.2.1.134). Catalysed by very-long-chain (3R)-3-hydroxyacyl-CoA dehydratase: HACD2 (102052347), HACD1 (102051229), HACD4 (102058226), HACD3 (102057117).
- NADPH + H+ + (2E)-Octadecenoyl-CoA => Stearoyl-CoA. (2E)-Octadecenoyl-CoA + NADPH + H+ <=> Stearoyl-CoA + NADP+ (R07761, EC 1.3.1.93). Catalysed by very-long-chain enoyl-CoA reductase: TECR (102049843).
- Stearoyl-CoA => Oleoyl-CoA. Stearoyl-CoA + 2 Ferrocytochrome b5 + Oxygen + 2 H+ <=> Oleoyl-CoA + 2 Ferricytochrome b5 + 2 H2O (R02222, EC 1.14.19.1). Catalysed by stearoyl-CoA desaturase (Delta-9 desaturase): SCD5 (102058991), SCD (102049826).
- Oleoyl-CoA => (9Z)-Octadecenoic acid. Oleoyl-CoA + H2O <=> CoA + (9Z)-Octadecenoic acid (R08176, EC 3.1.2.2). Catalysed by acyl-coenzyme A thioesterase 1/2/4: 102057806, 102058957, 102058782; acyl-coenzyme A thioesterase 7: ACOT7.
- Linoleoyl-CoA => gamma-Linolenoyl-CoA. Linoleoyl-CoA + 2 Ferrocytochrome b5 + Oxygen + 2 H+ <=> gamma-Linolenoyl-CoA + 2 Ferricytochrome b5 + 2 H2O (R03814, EC 1.14.19.3). Catalysed by acyl-CoA 6-desaturase (Delta-6 desaturase): FADS2 (102058085).
- gamma-Linolenoyl-CoA => (6Z,9Z,12Z)-Octadecatrienoic acid. gamma-Linolenoyl-CoA + H2O <=> CoA + (6Z,9Z,12Z)-Octadecatrienoic acid (R08181, EC 3.1.2.2). Catalysed by acyl-coenzyme A thioesterase 1/2/4: 102057806, 102058957, 102058782; acyl-coenzyme A thioesterase 7: ACOT7.
- Linoleoyl-CoA => Linoleate. Linoleoyl-CoA + H2O <=> CoA + Linoleate (R08177, EC 3.1.2.2). Catalysed by acyl-coenzyme A thioesterase 1/2/4: 102057806, 102058957, 102058782; acyl-coenzyme A thioesterase 7: ACOT7.
- (9Z,12Z,15Z)-Octadecatrienoyl-CoA => (6Z,9Z,12Z,15Z)-Octadecatetraenoyl-CoA. (9Z,12Z,15Z)-Octadecatrienoyl-CoA + 2 Ferrocytochrome b5 + Oxygen + 2 H+ <=> (6Z,9Z,12Z,15Z)-Octadecatetraenoyl-CoA + 2 Ferricytochrome b5 + 2 H2O (R07933, EC 1.14.19.3). Catalysed by acyl-CoA 6-desaturase (Delta-6 desaturase): FADS2.
- (9Z,12Z,15Z)-Octadecatrienoyl-CoA => (9Z,12Z,15Z)-Octadecatrienoic acid. (9Z,12Z,15Z)-Octadecatrienoyl-CoA + H2O <=> CoA + (9Z,12Z,15Z)-Octadecatrienoic acid (R08178, EC 3.1.2.2). Catalysed by acyl-coenzyme A thioesterase 1/2/4: 102057806, 102058957, 102058782; acyl-coenzyme A thioesterase 7: ACOT7.
- Oleoyl-CoA => (6Z,9Z)-Octadecadienoyl-CoA. Oleoyl-CoA + 2 Ferrocytochrome b5 + Oxygen + 2 H+ <=> (6Z,9Z)-Octadecadienoyl-CoA + 2 Ferricytochrome b5 + 2 H2O (R12167, EC 1.14.19.3). Catalysed by acyl-CoA 6-desaturase (Delta-6 desaturase): FADS2.
- Stearoyl-CoA => Octadecanoic acid. Stearoyl-CoA + H2O <=> CoA + Octadecanoic acid (R08174, EC 3.1.2.2). Catalysed by acyl-coenzyme A thioesterase 1/2/4: 102057806, 102058957, 102058782; acyl-coenzyme A thioesterase 7: ACOT7.
- Eicosanoyl-CoA => Icosanoic acid. Eicosanoyl-CoA + H2O <=> CoA + Icosanoic acid (R08175, EC 3.1.2.2). Catalysed by acyl-coenzyme A thioesterase 1/2/4: 102057806, 102058957, 102058782.
- (9Z,12Z,15Z,18Z,21Z)-Tetracosapentaenoyl-CoA => (6Z,9Z,12Z,15Z,18Z,21Z)-Tetracosahexaenoyl-CoA. (9Z,12Z,15Z,18Z,21Z)-Tetracosapentaenoyl-CoA + 2 Ferrocytochrome b5 + Oxygen + 2 H+ <=> (6Z,9Z,12Z,15Z,18Z,21Z)-Tetracosahexaenoyl-CoA + 2 Ferricytochrome b5 + 2 H2O (R11110, EC 1.14.19.3). Catalysed by acyl-CoA 6-desaturase (Delta-6 desaturase): FADS2.
- (9Z,12Z,15Z,18Z)-Tetracosatetraenoyl-CoA => (6Z,9Z,12Z,15Z,18Z)-Tetracosapentaenoyl-CoA. (9Z,12Z,15Z,18Z)-Tetracosatetraenoyl-CoA + 2 Ferrocytochrome b5 + Oxygen + 2 H+ <=> (6Z,9Z,12Z,15Z,18Z)-Tetracosapentaenoyl-CoA + 2 Ferricytochrome b5 + 2 H2O (R11111, EC 1.14.19.3). Catalysed by acyl-CoA 6-desaturase (Delta-6 desaturase): FADS2.
- Icosenoyl-CoA => (8Z,11Z)-Icosadienoyl-CoA. Icosenoyl-CoA + 2 Ferrocytochrome b5 + Oxygen + 2 H+ <=> (8Z,11Z)-Icosadienoyl-CoA + 2 Ferricytochrome b5 + 2 H2O (R12168, EC 1.14.19.3). Catalysed by acyl-CoA 6-desaturase (Delta-6 desaturase): FADS2.
- (8Z,11Z)-Icosadienoyl-CoA => (5Z,8Z,11Z)-Icosatrienoyl-CoA. (8Z,11Z)-Icosadienoyl-CoA + 2 Ferrocytochrome b5 + Oxygen + 2 H+ <=> (5Z,8Z,11Z)-Icosatrienoyl-CoA + 2 Ferricytochrome b5 + 2 H2O (R12169, EC 1.14.19.44). Catalysed by acyl-CoA (8-3)-desaturase (Delta-5 desaturase): FADS1 (102049758), 106631119.
- (11Z,14Z,17Z)-Icosatrienoyl-CoA => (8Z,11Z,14Z,17Z)-Icosatetraenoyl-CoA. (11Z,14Z,17Z)-Icosatrienoyl-CoA + 2 Ferrocytochrome b5 + Oxygen + 2 H+ <=> (8Z,11Z,14Z,17Z)-Icosatetraenoyl-CoA + 2 Ferricytochrome b5 + 2 H2O (R12170, EC 1.14.19.3). Catalysed by acyl-CoA 6-desaturase (Delta-6 desaturase): FADS2.
- (8Z,11Z,14Z,17Z)-Icosatetraenoyl-CoA => (5Z,8Z,11Z,14Z,17Z)-Icosapentaenoyl-CoA. (8Z,11Z,14Z,17Z)-Icosatetraenoyl-CoA + 2 Ferrocytochrome b5 + Oxygen + 2 H+ <=> (5Z,8Z,11Z,14Z,17Z)-Icosapentaenoyl-CoA + 2 Ferricytochrome b5 + 2 H2O (R11060, EC 1.14.19.44). Catalysed by acyl-CoA (8-3)-desaturase (Delta-5 desaturase): FADS1, 106631119.
- (5Z,8Z,11Z,14Z,17Z)-Icosapentaenoyl-CoA => (5Z,8Z,11Z,14Z,17Z)-Icosapentaenoic acid. (5Z,8Z,11Z,14Z,17Z)-Icosapentaenoyl-CoA + H2O <=> CoA + (5Z,8Z,11Z,14Z,17Z)-Icosapentaenoic acid (R08179, EC 3.1.2.2). Catalysed by acyl-coenzyme A thioesterase 1/2/4: 102057806, 102058957, 102058782.
- (11Z,14Z)-Icosadienoyl-CoA => 8,11,14-Eicosatrienoyl-CoA. (11Z,14Z)-Icosadienoyl-CoA + 2 Ferrocytochrome b5 + Oxygen + 2 H+ <=> 8,11,14-Eicosatrienoyl-CoA + 2 Ferricytochrome b5 + 2 H2O (R12171, EC 1.14.19.3). Catalysed by acyl-CoA 6-desaturase (Delta-6 desaturase): FADS2.
- 8,11,14-Eicosatrienoyl-CoA => Dihomo-gamma-linolenate. 8,11,14-Eicosatrienoyl-CoA + H2O <=> CoA + Dihomo-gamma-linolenate (R08182, EC 3.1.2.2). Catalysed by acyl-coenzyme A thioesterase 1/2/4: 102057806, 102058957, 102058782.
- 8,11,14-Eicosatrienoyl-CoA => Arachidonyl-CoA. 8,11,14-Eicosatrienoyl-CoA + 2 Ferrocytochrome b5 + Oxygen + 2 H+ <=> Arachidonyl-CoA + 2 Ferricytochrome b5 + 2 H2O (R11059, EC 1.14.19.44). Catalysed by acyl-CoA (8-3)-desaturase (Delta-5 desaturase): FADS1, 106631119.
- Arachidonyl-CoA => Arachidonate. Arachidonyl-CoA + H2O <=> CoA + Arachidonate (R08183, EC 3.1.2.2). Catalysed by acyl-coenzyme A thioesterase 1/2/4: 102057806, 102058957, 102058782.
- Palmitoyl-CoA => Sapienoyl-CoA. Palmitoyl-CoA + 2 Ferrocytochrome b5 + Oxygen + 2 H+ <=> Sapienoyl-CoA + 2 Ferricytochrome b5 + 2 H2O (R12172, EC 1.14.19.3). Catalysed by acyl-CoA 6-desaturase (Delta-6 desaturase): FADS2.
- Palmitoyl-CoA => Palmitoleoyl-CoA. Palmitoyl-CoA + 2 Ferrocytochrome b5 + Oxygen + 2 H+ <=> Palmitoleoyl-CoA + 2 Ferricytochrome b5 + 2 H2O (R12173, EC 1.14.19.1). Catalysed by stearoyl-CoA desaturase (Delta-9 desaturase): SCD5, SCD.

Other genes on the map:
- ELOVL1 (102054212): elongation of very long chain fatty acids protein 1 [K10247; EC 2.3.1.199]
- ELOVL2 (102048237): elongation of very long chain fatty acids protein 2 [K10205; EC 2.3.1.199]
- ELOVL4 (102056363): elongation of very long chain fatty acids protein 4 [K10249; EC 2.3.1.199]
- 102052860: elongation of very long chain fatty acids protein 4-like isoform X1 [K10249; EC 2.3.1.199]
- ELOVL5 (102049021): elongation of very long chain fatty acids protein 5 isoform X2 [K10244; EC 2.3.1.199]
- ELOVL7 (102059496): elongation of very long chain fatty acids protein 7 [K10250; EC 2.3.1.199]
- 102059453: acyl-coenzyme A amino acid N-acyltransferase 1-like [K00659; EC 2.3.1.65, 3.1.2.27, 3.1.2.2]

Modules complete in this genome:
- Fatty acid elongation in endoplasmic reticulum (M00415)
- beta-Oxidation, peroxisome, VLCFA (M00861)
